# Folate transport and metabolism - Citrobacter youngae
KEGG pathway cyo04981
Organism: Citrobacter youngae (Prokaryotes > Bacteria > Enterobacteria > Citrobacter)
The steps and any description are KEGG's general ones. This genome's genes are matched to them by orthology.
Class: Organismal Systems > Digestive system

Genes
  CD187_04230: 5-formyltetrahydrofolate cyclo-ligase [K01934; EC 6.3.3.2]
  folA (CD187_20300): dihydrofolate reductase [K00287; EC 1.5.1.3]
  CD187_06570: serine hydroxymethyltransferase [K00600; EC 2.1.2.1]
  CD187_04720: thymidylate synthase [K00560; EC 2.1.1.45]
  CD187_18555: homocysteine S-methyltransferase [K00547; EC 2.1.1.10]
  CD187_22565: methionine synthase [K00548; EC 2.1.1.13]
